Pathway: Arachidonic acid metabolism - Drechmeria coniospora
KEGG pathway dcon00590
Organism: Drechmeria coniospora (Eukaryotes > Fungi > Ascomycetes > Sordariomycetes)
Derived from the reference map by orthology, which does not show that the pathway is active here.
Class: Metabolism > Lipid metabolism

[Reactions]
  Phosphatidylcholine <=> Arachidonate. Phosphatidylcholine + H2O <=> 1-Acyl-sn-glycero-3-phosphocholine + Arachidonate (R01317, EC 3.1.1.4). Catalysed by TAG lipase / steryl ester hydrolase / phospholipase A2 / LPA acyltransferase: DCS_04663 (63717306); cytosolic phospholipase A2: DCS_00764 (63713407).
  Prostaglandin H2 => Prostaglandin F2alpha. Prostaglandin H2 + NADPH + H+ <=> Prostaglandin F2alpha + NADP+ (R02264, EC 1.1.1.-). Catalysed by 9,11-endoperoxide prostaglandin H2 reductase: DCS_06775 (63719418).
  Leukotriene A4 => Leukotriene B4. Leukotriene A4 + H2O <=> Leukotriene B4 (R03057, EC 3.3.2.6). Catalysed by leukotriene-A4 hydrolase: DCS_01448 (63714091).
  14,15-EET => 14,15-DHET. 14,15-EET + H2O <=> 14,15-DHET (R07108, EC 3.3.2.10). Catalysed by soluble epoxide hydrolase / lipid-phosphate phosphatase: DCS_01143 (63713786).
  11,12-EET => 11,12-DHET. 11,12-EET + H2O <=> 11,12-DHET (R07109, EC 3.3.2.10). Catalysed by soluble epoxide hydrolase / lipid-phosphate phosphatase: DCS_01143.
  8,9-EET => 8,9-DHET. 8,9-EET + H2O <=> 8,9-DHET (R07110, EC 3.3.2.10). Catalysed by soluble epoxide hydrolase / lipid-phosphate phosphatase: DCS_01143.
  5,6-EET => 5,6-DHET. 5,6-EET + H2O <=> 5,6-DHET (R07111, EC 3.3.2.10). Catalysed by soluble epoxide hydrolase / lipid-phosphate phosphatase: DCS_01143.
